MapMan bin: Coenzyme metabolism > thiamine pyrophosphate biosynthesis > thiamine diphosphokinase
Species: Tarenaya hassleriana
Database: MapMan bin assignment (PLAZA 5.0)
Identifier: 7.2.3
Parent bin: Coenzyme metabolism > thiamine pyrophosphate biosynthesis

Genes assigned to this bin (1):
- THA.LOC104825974
